CTP biosynthesis via de novo pathway in Nostoc commune NIES-4072

Class: Pyrimidine metabolism. Proteins placed by automatic annotation (unreviewed entries).

Sub-pathway: UDP from UMP (UMPK route)
Step 1 of 1: UMP kinase (EC 2.7.4.22). Genes: pyrH (NIES4072_06730, A0A2R5FG09)
  UMP + ATP = UDP + ADP [RHEA:24400]

Sub-pathway: CTP from UDP
Step 2 of 2: CTP synthase (glutamine hydrolyzing) (EC 6.3.4.2). Genes: pyrG (NIES4072_22370, A0A2R5FIL0)
  UTP + L-glutamine + ATP + H2O = CTP + L-glutamate + ADP + phosphate + 2 H(+) [RHEA:26426]
  UTP + NH4(+) + ATP = CTP + ADP + phosphate + 2 H(+) [RHEA:16597]
  L-glutamine + H2O = L-glutamate + NH4(+) [RHEA:15889]
